Nutrient uptake > metal homeostasis > iron > regulation
Aquilegia oxysepala, MapMan bin assignment (PLAZA 5.0)

Identifier: 25.4.2.1
Parent bin: Nutrient uptake > metal homeostasis > iron
Child terms with annotated genes: Nutrient uptake > metal homeostasis > iron > regulation > iron-binding sensor (HRZ/BRUTUS) (2); Nutrient uptake > metal homeostasis > iron > regulation > signal transduction factor (PRI1) (2); Nutrient uptake > metal homeostasis > iron > regulation > IRT1-ubiquitin ligase (IDF1) (1); Nutrient uptake > metal homeostasis > iron > regulation > iron homeostasis regulator (POPEYE) (2); Nutrient uptake > metal homeostasis > iron > regulation > iron uptake regulator (FIT) (1); Nutrient uptake > metal homeostasis > iron > regulation > bHLH-Ib-class iron/copper homeostasis regulator (3); Nutrient uptake > metal homeostasis > iron > regulation > bHLH-IVa-class iron homeostasis regulator (3)

Nutrient uptake > metal homeostasis > iron > regulation > iron-binding sensor (HRZ/BRUTUS) (2):
Aqoxy3G00821, Aqoxy3G00242

Nutrient uptake > metal homeostasis > iron > regulation > signal transduction factor (PRI1) (2):
Aqoxy4G02124, Aqoxy5G00254

Nutrient uptake > metal homeostasis > iron > regulation > IRT1-ubiquitin ligase (IDF1) (1):
Aqoxy7G02488

Nutrient uptake > metal homeostasis > iron > regulation > iron homeostasis regulator (POPEYE) (2):
Aqoxy6G02341, Aqoxy3G03350

Nutrient uptake > metal homeostasis > iron > regulation > iron uptake regulator (FIT) (1):
Aqoxy2G01663

Nutrient uptake > metal homeostasis > iron > regulation > bHLH-Ib-class iron/copper homeostasis regulator (3):
Aqoxy2G00372, Aqoxy2G00373, Aqoxy4G00497

Nutrient uptake > metal homeostasis > iron > regulation > bHLH-IVa-class iron homeostasis regulator (3):
Aqoxy439s001, Aqoxy6G00605, Aqoxy6G00606
